Tnfrsf25
Organism: Mus musculus (translated from human by orthology)
Identifier: B1AWN9

Regulation collected from pathway and interaction resources:
Tnfsf15 activates Tnfrsf25 [CellChatDB, CellPhoneDB, CellTalkDB, DIP, Fantom5, Guide2Pharma, HPMR, HPRD, ICELLNET, InnateDB, KEGG, Ramilowski2015, SIGNOR, STRING, UniProt, Wang, connectomeDB2020, iTALK, scConnect; PMID 11911831, 21300286, 11239407, 20403353, 14585074]
Cd5 (T-cell surface glycoprotein CD5) acts on Tnfrsf25 [Cellinker; PMID 32589946]
Mapk1 (Mitogen-activated protein kinase 1) acts on Tnfrsf25 [HPRD, PhosphoPoint; PMID 11606045]
Prnp (Major prion protein) acts on Tnfrsf25 [Cellinker; PMID 32589946]
Tnfsf12 (Tumor necrosis factor ligand superfamily member 12) acts on Tnfrsf25 [CellPhoneDB, CellTalkDB, Cui2007, DLRP, Fantom5, HPRD, NetPath, Ramilowski2015, UniProt, Wang, iTALK; PMID 11094155]
Tnfsfm13 acts on Tnfrsf25 [CellPhoneDB, CellTalkDB, Cui2007, DLRP, Fantom5, HPRD, NetPath, Ramilowski2015, UniProt, Wang, iTALK; PMID 11094155]
Nr1i2 (Nuclear receptor subfamily 1 group I member 2) induces transcription of Tnfrsf25 [ExTRI, NTNU.Curated; PMID 12504080]